MapMan bin: Chromatin organisation > post-translational histone modification > histone deacetylation > HD1 histone deacetylase family > class-I histone deacetylase activities > SNL-HDA19 histone deacetylase complex > key scaffold component SNL
Species: Gossypium hirsutum
Database: MapMan bin assignment (PLAZA 5.0)
Identifier: 12.3.2.1.1.2.2
Parent bin: Chromatin organisation > post-translational histone modification > histone deacetylation > HD1 histone deacetylase family > class-I histone deacetylase activities > SNL-HDA19 histone deacetylase complex

Genes assigned to this bin (10):
- Gohir.A03G144200
- Gohir.A11G068400
- Gohir.D12G057700
- Gohir.D09G023200
- Gohir.D04G052000
- Gohir.A12G057900
- Gohir.A09G024000
- Gohir.A05G362400
- Gohir.D02G167400
- Gohir.D11G072600
